Glycine, serine and threonine metabolism - Ursus americanus (American black bear)
KEGG pathway uar00260
Organism: Ursus americanus (American black bear) (Eukaryotes > Animals > Mammals > Carnivora)
Genes are placed on KEGG's reference pathway by orthology. The organism may not use every step.
Class: Metabolism > Amino acid metabolism

## Serine biosynthesis, glycerate-3P => serine (module M00020, complete in this genome)
1) 3-Phospho-D-glycerate <=> 3-Phosphonooxypyruvate. 3-Phospho-D-glycerate + NAD+ <=> 3-Phosphonooxypyruvate + NADH + H+ (R01513, EC 1.1.1.95). Catalysed by D-3-phosphoglycerate dehydrogenase / 2-oxoglutarate reductase: PHGDH (123795006).
2) 3-Phosphonooxypyruvate <=> O-Phospho-L-serine. O-Phospho-L-serine + 2-Oxoglutarate <=> 3-Phosphonooxypyruvate + L-Glutamate (R04173, EC 2.6.1.52). Catalysed by phosphoserine aminotransferase: PSAT1 (123781491).
3) O-Phospho-L-serine => L-Serine. O-Phospho-L-serine + H2O <=> L-Serine + Orthophosphate (R00582, EC 3.1.3.3). Catalysed by phosphoserine phosphatase: PSPH (123784695).

## Betaine biosynthesis, choline => betaine (module M00555, complete in this genome)
1) Choline => Betaine aldehyde. Choline + Acceptor <=> Betaine aldehyde + Reduced acceptor (R01025, EC 1.1.99.1). Catalysed by choline dehydrogenase: CHDH (123798765).
2) Betaine aldehyde => Betaine. Betaine aldehyde + NAD+ + H2O <=> Betaine + NADH + 2 H+ (R02565, EC 1.2.1.8). Catalysed by aldehyde dehydrogenase family 7 member A1: ALDH7A1 (123790399). Alternatively: Betaine aldehyde + NADP+ + H2O <=> Betaine + NADPH + 2 H+ (R02566, EC 1.2.1.8). Catalysed by aldehyde dehydrogenase family 7 member A1: ALDH7A1.

## Glycine cleavage system (module M00621, complete in this genome)
1) Glycine + Lipoylprotein <=> [Protein]-S8-aminomethyldihydrolipoyllysine + CO2 (R03425, EC 1.4.4.2). Catalysed by glycine cleavage system P protein (glycine dehydrogenase): GLDC (123781287).
2) [Protein]-S8-aminomethyldihydrolipoyllysine + Tetrahydrofolate <=> Dihydrolipoylprotein + 5,10-Methylenetetrahydrofolate + Ammonia (R04125, EC 2.1.2.10). Catalysed by glycine cleavage system T protein (aminomethyltransferase): AMT (123780071).
3) Dihydrolipoylprotein => Lipoylprotein. Dihydrolipoylprotein + NAD+ <=> Lipoylprotein + NADH + H+ (R03815, EC 1.8.1.4). Catalysed by dihydrolipoyl dehydrogenase: DLD (123789410).
4) From the substrate of step 2: Glycine + Tetrahydrofolate => Ammonia + 5,10-Methylenetetrahydrofolate. Glycine + Tetrahydrofolate + NAD+ <=> 5,10-Methylenetetrahydrofolate + Ammonia + CO2 + NADH + H+ (R01221, EC 1.4.1.27). Catalysed by glycine cleavage system P protein (glycine dehydrogenase): GLDC; dihydrolipoyl dehydrogenase: DLD; glycine cleavage system T protein (aminomethyltransferase): AMT; glycine cleavage system H protein: 123789576, GCSH (123791340).

## Betaine metabolism, animals, betaine => glycine (module M00974, complete in this genome)
1) Betaine => N,N-Dimethylglycine. Betaine + L-Homocysteine <=> N,N-Dimethylglycine + L-Methionine (R02821, EC 2.1.1.5). Catalysed by betaine-homocysteine S-methyltransferase: BHMT (123791536).
2) N,N-Dimethylglycine => Sarcosine. N,N-Dimethylglycine + Tetrahydrofolate + Electron-transferring flavoprotein <=> Sarcosine + 5,10-Methylenetetrahydrofolate + Reduced electron-transferring flavoprotein (R01565, EC 1.5.8.4). Catalysed by dimethylglycine dehydrogenase: DMGDH (123791537).
3) Sarcosine => Glycine. Sarcosine + Tetrahydrofolate + Electron-transferring flavoprotein <=> Glycine + 5,10-Methylenetetrahydrofolate + Reduced electron-transferring flavoprotein (R00611, EC 1.5.8.3). Catalysed by sarcosine dehydrogenase: SARDH (123775645).

## Cysteine biosynthesis, homocysteine + serine => cysteine (module M00338, complete in this genome)
1) L-Serine + L-Homocysteine => L-Cystathionine. L-Serine + L-Homocysteine <=> L-Cystathionine + H2O (R01290, EC 4.2.1.22). Catalysed by cystathionine beta-synthase: CBS (123777479).
2) L-Cystathionine <=> L-Cysteine. L-Cystathionine + H2O <=> L-Cysteine + Ammonia + 2-Oxobutanoate (R01001, EC 4.4.1.1). Catalysed by cystathionine gamma-lyase: CTH (123795317).

## Creatine pathway (module M00047, complete in this genome)
1) L-Arginine => Guanidinoacetate. L-Arginine + Glycine <=> L-Ornithine + Guanidinoacetate (R00565, EC 2.1.4.1). Catalysed by glycine amidinotransferase: GATM (123801942).
2) Guanidinoacetate => Creatine. S-Adenosyl-L-methionine + Guanidinoacetate <=> S-Adenosyl-L-homocysteine + Creatine (R01883, EC 2.1.1.2). Catalysed by guanidinoacetate N-methyltransferase: GAMT (123794023).
3) Creatine => Phosphocreatine. ATP + Creatine <=> ADP + Phosphocreatine (R01881, EC 2.7.3.2). Catalysed by creatine kinase: CKMT1A (123776242), CKB (123779257), CKMT2 (123791519); creatine kinase M-type: CKM (123800696).
4) Phosphocreatine => Creatinine. Phosphocreatine <=> Creatinine + Orthophosphate (R07420). Non-enzymatic.

## Further reactions
  Sarcosine => Glycine. Sarcosine + H2O + Oxygen <=> Glycine + Formaldehyde + Hydrogen peroxide (R00610, EC 1.5.3.1). Catalysed by sarcosine oxidase / L-pipecolate oxidase: PIPOX (123777004).
  Glycine <=> L-Serine. 5,10-Methylenetetrahydrofolate + Glycine + H2O <=> Tetrahydrofolate + L-Serine (R00945, EC 2.1.2.1). Catalysed by glycine hydroxymethyltransferase: SHMT1 (123779772), SHMT2 (123787224).
  L-Serine => Pyruvate. L-Serine <=> Pyruvate + Ammonia (R00220, EC 4.3.1.17, 4.3.1.19). Catalysed by L-serine/L-threonine ammonia-lyase: SDSL (123778667), SDS (123778688).
  L-Threonine <=> Glycine. L-Threonine <=> Glycine + Acetaldehyde (R00751, EC 4.1.2.48). Catalysed by threonine aldolase: 123803022.
  Glycine => Glyoxylate. Glycine + H2O + Oxygen <=> Glyoxylate + Ammonia + Hydrogen peroxide (R00366, EC 1.4.3.3). Catalysed by D-amino-acid oxidase: DAO (123788223).
  Glycine <=> Sarcosine. S-Adenosyl-L-methionine + Glycine <=> S-Adenosyl-L-homocysteine + Sarcosine (R00367, EC 2.1.1.20). Catalysed by glycine N-methyltransferase: GNMT (123794585).
  Glycine <=> L-2-Amino-3-oxobutanoic acid. Acetyl-CoA + Glycine <=> CoA + L-2-Amino-3-oxobutanoic acid (R00371, EC 2.3.1.29). Catalysed by glycine C-acetyltransferase: GCAT (123780778).
  Aminoacetone => Methylglyoxal. Aminoacetone + H2O + Oxygen <=> Methylglyoxal + Ammonia + Hydrogen peroxide (R02529, EC 1.4.3.21, 1.4.3.4). Catalysed by monoamine oxidase: MAOB (123786636), 123786638; primary-amine oxidase: LOC123781833 (123781833), AOC3 (123781834), AOC2 (123781835).
  Glycine <=> Glyoxylate. Glycine + 2-Oxoglutarate <=> Glyoxylate + L-Glutamate (R00372, EC 2.6.1.44). Catalysed by alanine-glyoxylate transaminase / (R)-3-amino-2-methylpropionate-pyruvate transaminase: AGXT2 (123785468); alanine-glyoxylate transaminase / serine-glyoxylate transaminase / serine-pyruvate transaminase: AGXT (123791242).
  Glycine => 5-Aminolevulinate. Succinyl-CoA + Glycine <=> 5-Aminolevulinate + CoA + CO2 (R00830, EC 2.3.1.37). Catalysed by 5-aminolevulinate synthase: ALAS2 (123789899), ALAS1 (123798724).
  Glycine <=> L-Allothreonine. L-Allothreonine <=> Glycine + Acetaldehyde (R06171, EC 4.1.2.48). Catalysed by threonine aldolase: 123803022.
  L-Threonine => 2-Oxobutanoate. L-Threonine <=> 2-Oxobutanoate + Ammonia (R00996, EC 4.3.1.19). Catalysed by L-serine/L-threonine ammonia-lyase: SDSL, SDS.
  L-Threonine => L-2-Amino-3-oxobutanoic acid. L-Threonine + NAD+ <=> L-2-Amino-3-oxobutanoic acid + NADH + H+ (R01465, EC 1.1.1.103). Catalysed by threonine 3-dehydrogenase: 123793551.
  L-Serine <=> Hydroxypyruvate. L-Serine + Pyruvate <=> Hydroxypyruvate + L-Alanine (R00585, EC 2.6.1.51). Catalysed by alanine-glyoxylate transaminase / serine-glyoxylate transaminase / serine-pyruvate transaminase: AGXT.
  L-Serine <=> Glycine. L-Serine + Glyoxylate <=> Hydroxypyruvate + Glycine (R00588, EC 2.6.1.45). Catalysed by alanine-glyoxylate transaminase / serine-glyoxylate transaminase / serine-pyruvate transaminase: AGXT.
  L-Serine <=> D-Serine (R00589, EC 5.1.1.18). Catalysed by serine racemase: SRR (123777176).
  L-Serine => L-Cysteine. L-Serine + Hydrogen sulfide <=> L-Cysteine + H2O (R00891, EC 4.2.1.22). Catalysed by cystathionine beta-synthase: CBS.
  D-Glycerate <=> Hydroxypyruvate. D-Glycerate + NAD+ <=> Hydroxypyruvate + NADH + H+ (R01388, EC 1.1.1.81). Catalysed by glyoxylate/hydroxypyruvate reductase: GRHPR (123781033).
  D-Glycerate <=> Hydroxypyruvate. D-Glycerate + NADP+ <=> Hydroxypyruvate + NADPH + H+ (R01392, EC 1.1.1.79, 1.1.1.81). Catalysed by glyoxylate/hydroxypyruvate reductase: GRHPR.
  D-Glycerate => 2-Phospho-D-glycerate. D-Glycerate + ATP <=> 2-Phospho-D-glycerate + ADP (R08572, EC 2.7.1.165). Catalysed by glycerate 2-kinase: GLYCTK (123798729).
  2-Phospho-D-glycerate <=> 3-Phospho-D-glycerate (R01518, EC 5.4.2.11). Catalysed by 2,3-bisphosphoglycerate-dependent phosphoglycerate mutase: PGAM1 (123783966), PGAM2 (123789454); bisphosphoglycerate/phosphoglycerate mutase: BPGM (123788931).

## Modules complete in this genome
  Serine biosynthesis, glycerate-3P => serine (M00020)
  Cysteine biosynthesis, homocysteine + serine => cysteine (M00338)
  Creatine pathway (M00047)
  Betaine biosynthesis, choline => betaine (M00555)
  Glycine cleavage system (M00621)
  Betaine metabolism, animals, betaine => glycine (M00974)
